# Shigellosis - Vulpes vulpes (red fox)
KEGG pathway vvp05131
Organism: Vulpes vulpes (red fox) (Eukaryotes > Animals > Mammals > Carnivora)
Genes are placed on KEGG's reference pathway by orthology. The organism may not use every step.
Class: Human Diseases > Infectious disease: bacterial

## Interactions and regulation (reference wiring, genes placed by orthology)
- Key: -> activation, -| inhibition, => induced expression, =| repressed expression, --- binding, -+- dissociation, ..> indirect effect, -/- lost interaction, ... state change.
- the complex of VCL + TLN2/TLN1 -> ACTG1/ACTB
- the complex of ITGA5 + ITGB1 -> SRC; PTK2
- the complex of ITGA5 + ITGB1 --- ACTN1/ACTN4; ILK; TLN2/TLN1
- TLN2/TLN1 --- VCL
- ILK -> ACTG1/ACTB
- ACTN1/ACTN4 -> ACTG1/ACTB
- PTK2 --- TLN2/TLN1
- PTK2 -> HCLS1/CTTN; the complex of BCAR1 + CRKL/CRK; PXN (phosphorylation)
- PTK2 -> RHOA (indirect effect)
- RHOA -> DIAPH1; ROCK1/ROCK2
- DIAPH1 -> ACTG1/ACTB (indirect effect)
- ROCK1/ROCK2 -> MYL2 group (MYL2, MYL5, MYL7, MYL9, MYL10, MYL11, 112925264 [MYL12], 112925265 [MYL12]) (phosphorylation)
- MYL2 group -> ACTG1/ACTB (indirect effect)
- PXN -> the complex of BCAR1 + CRKL/CRK
- PXN -> CDC42 (indirect effect)
- the complex of BCAR1 + CRKL/CRK -> ELMO1/ELMO2
- HCLS1/CTTN -> CRKL/CRK; ACTR2 group (ACTR2, ACTR3B, ACTR3, ARPC5, ARPC5L, ARPC4, ARPC3, ARPC1A, ARPC1B, ARPC2)
- ACTR2 group -> ACTG1/ACTB
- SRC --- TLN2/TLN1
- SRC -> HCLS1/CTTN; the complex of BCAR1 + CRKL/CRK; PXN (phosphorylation)
- SRC -> RHOA (indirect effect)
- the complex of DOCK1 + ELMO1/ELMO2 -> RAC1
- RAC1 -> WASF1/WASF2
- WASF1/WASF2 -> ACTR2 group
- CDC42 --- WASL/112919410 [WASL]/112921713 [WASL]
- WASL/112919410 [WASL]/112921713 [WASL] -> ACTR2 group
- WASL/112919410 [WASL]/112921713 [WASL] --- VCL
- VCL --- PFN4 group (PFN4, PFN1, PFN3, PFN2, 112912478 [PFN])
- 1-Phosphatidyl-1D-myo-inositol 5-phosphate -> EGFR
- EGFR -> PIK3CD group (PIK3CD, PIK3CA, PIK3CB, PIK3R2, PIK3R3, PIK3R1)
- PIK3CD group -> Phosphatidylinositol-3,4,5-trisphosphate
- Phosphatidylinositol-3,4,5-trisphosphate -> CYTH3 group (CYTH3, CYTH1, CYTH4, CYTH2); AKT3/AKT2/AKT1
- CYTH3 group -> ARF6
- ARF6 -> ARF1/ARL17A
- ARF1/ARL17A -> WASF1/WASF2
- AKT3/AKT2/AKT1 -> MDM2 (phosphorylation)
- AKT3/AKT2/AKT1 -> RPS6KB1/RPS6KB2 (phosphorylation, indirect effect)
- AKT3/AKT2/AKT1 -| FOXO1 group (FOXO1, FOXO3, FOXO4, FOXO6); GSK3A/GSK3B (phosphorylation)
- MDM2 -| TP53
- TP53 => BCL2L1; BCL2
- ATM -> TP53
- PLCB2 group (PLCB2, PLCB3, PLCB4, PLCB1, PLCD3, PLCD1, PLCD4, PLCE1, PLCG1, PLCG2, PLCZ1, 112911890 [PLCG2]) -> D-myo-Inositol 1,4,5-trisphosphate
- D-myo-Inositol 1,4,5-trisphosphate -> ITPR1/ITPR2/ITPR3
- ITPR1/ITPR2/ITPR3 -> Calcium cation
- Calcium cation -> CAST
- CAST -| the complex of CAPNS1 + CAPN1/CAPN2
- CAPN1/CAPN2 -| TP53 (phosphorylation)
- BNIP3 -> PPID
- the complex of HK2 group (HK2, HKDC1, HK1, HK3) + VDAC1 -| BAX (indirect effect)
- BAX -> CYCS/112916549 [CYC] (indirect effect)
- IL1B -> IL1R1
- IL1R1 -> TRAF6 (indirect effect)
- TRAF6 -> the complex of TAB1/TAB2/TAB3 + MAP3K7
- the complex of TAB1/TAB2/TAB3 + MAP3K7 -> CHUK/IKBKB (phosphorylation)
- Lipopolysaccharide -> CD14
- CD14 -> TLR4
- TLR4 -> TRAF6 (indirect effect)
- 112925945 [CASP4] -> IL1B; IL18 (indirect effect)
- TNF -> TNFRSF1A
- TNFRSF1A -> the complex of TRAF2/TRAF5 + RIPK1 + TRADD
- the complex of TRAF2/TRAF5 + RIPK1 + TRADD -> the complex of TAB1/TAB2/TAB3 + MAP3K7
- TLR5 -> TRAF6 (indirect effect)
- the complex of UBE2N group (UBE2N, 112913808 [UBE2N], 112915544 [UBE2N], 112917147 [UBE2N], 112917600 [UBE2N], 112917985 [UBE2N], 112921655 [UBE2N], 112928967 [UBE2N], 112932306 [UBE2N], 112932822 [UBE2N], 112932868 [UBE2N]) + UBE2V2 group (UBE2V2, UBE2V1, 112919236 [UBE2V], 112926351 [UBE2V]) -> TRAF2/TRAF5 (ubiquitination)
- TNIP1 -| IKBKG
- the complex of CHUK/IKBKB + IKBKG phosphorylates NFKBIA/NFKBIB
- NFKBIA/NFKBIB -+- the complex of NFKB1 + RELA
- the complex of NFKB1 + RELA => TNF; CXCL8; TIFA
- the complex of RBX1/CUL1/SKP1 + BTRC/FBXW11 + UBE2D3/UBE2D1/UBE2D2 -> NFKBIA/NFKBIB (ubiquitination)
- U2AF1/U2AF1L4 => CXCL8; CCL5; CSF2; IL1B
- Diacylglycerol -> PRKCD/PRKCE/PRKCQ
- PRKCD/PRKCE/PRKCQ -> TRAF2 (indirect effect)
- TRAF2 -> RIPK1
- RIPK1 -> the complex of TAB1/TAB2/TAB3 + MAP3K7
- the complex of RBCK1 + RNF31 + SHARPIN -> RIPK1 (ubiquitination)
- Diacylglycerol -> the complex of BCL10 + MALT1 (indirect effect)
- the complex of BCL10 + MALT1 -> TRAF6
- D-glycero-beta-D-manno-Heptose 1,7-bisphosphate -> TIFA (indirect effect)
- TIFA -> TRAF6
- the complex of UBE2V2 group + UBE2N group -> TRAF6
- the complex of NOD1 + ARHGEF2 -> RIPK2
- RIPK2 -> CHUK/IKBKB (phosphorylation)
- RIPK2 -> MAPK9/MAPK8/MAPK10 (indirect effect)
- RIPK2 => BCL2 (indirect effect)
- BCL2 -| PPID
- MAPK9/MAPK8/MAPK10 -> JUN (phosphorylation)
- CGAS -> STING1 via Cyclic GMP-AMP
- ARF1/ARL17A -> STING1
- STING1 -> TBK1
- TBK1 -> IRF3
- IRF3 => IFNB1
- MAPK1/MAPK3 -> RPS6KA5 (phosphorylation)
- RPS6KA5 -> H3-4 group (H3-4, H3-3B, H3-3A, 112907754 [H3], 112910305 [H3], 112910306 [H3], 112910328 [H3], 112910329 [H3], 112910361 [H3], 112919699 [H3], 112920482 [H3], 112920483 [H3], 112920484 [H3], 112923335 [H3]); CBX3/112909797 [CBX3]/112922041 [CBX3] (phosphorylation)
- H3-4 group => CXCL8
- CBX3/112909797 [CBX3]/112922041 [CBX3] => CXCL8
- the complex of ATG16L1 + ATG5 + ATG12 -> MAP1LC3C/MAP1LC3B/MAP1LC3A
- MYD88 -> TBK1 (indirect effect)
- RRAGB group (RRAGB, RRAGA, RRAGD, RRAGC) -> MTOR/RPTOR/AKT1S1
- 1-Phosphatidyl-1D-myo-inositol 3-phosphate --- WIPI1/WIPI2
- WIPI1/WIPI2 --- TECPR1
- TECPR1 --- ATG5
- MAP1LC3C/MAP1LC3B/MAP1LC3A --- SQSTM1; CALCOCO2
- CALCOCO2 --- UBA52 group (UBA52, RPS27A, UBB, 112907861 [RP-L40e]); SEPTIN2 group (SEPTIN2, SEPTIN9, SEPTIN12, SEPTIN3, SEPTIN6, SEPTIN11, SEPTIN8, SEPTIN7)
- SQSTM1 --- UBA52 group; SEPTIN2 group
- C3 is linked to ATG16L1 (relation type not given)
- ATG16L1 is linked to MAP1LC3C/MAP1LC3B/MAP1LC3A (relation type not given)
- FNBP1L/FNBP1 -| SQSTM1; CALCOCO2 (indirect effect)
- GLMN -| NLRP3
- NLRP3 -> 112929365 [PYCARD]

## Genes
- HK2 (112916701): hexokinase-2 [K00844; EC 2.7.1.1]
- HKDC1 (112923912): putative hexokinase HKDC1 [K00844; EC 2.7.1.1]
- HK1 (112923920): hexokinase-1 [K00844; EC 2.7.1.1]
- HK3 (112925741): hexokinase-3 [K00844; EC 2.7.1.1]
- PIK3C3 (112918840): phosphatidylinositol 3-kinase catalytic subunit type 3 [K00914; EC 2.7.1.137]
- PIK3CD (112924665): phosphatidylinositol 4,5-bisphosphate 3-kinase catalytic subunit delta isoform [K00922; EC 2.7.1.153]
- PIK3CA (112926217): phosphatidylinositol 4,5-bisphosphate 3-kinase catalytic subunit alpha isoform [K00922; EC 2.7.1.153]
- PIK3CB (112934961): phosphatidylinositol 4,5-bisphosphate 3-kinase catalytic subunit beta isoform [K00922; EC 2.7.1.153]
- PLCG1 (112928123): 1-phosphatidylinositol 4,5-bisphosphate phosphodiesterase gamma-1 isoform X1 [K01116; EC 3.1.4.11]
- CAPN1 (112924271): calpain-1 catalytic subunit isoform X1 [K01367; EC 3.4.22.52]
- BAX (112931372): apoptosis regulator BAX isoform X1 [K02159]
- BCL2 (112919203): apoptosis regulator Bcl-2 [K02161]
- NFKB1 (112908352): nuclear factor NF-kappa-B p105 subunit isoform X1 [K02580]
- NFKBIB (112928403): NF-kappa-B inhibitor beta [K02581]
- PIK3R2 (112913170): phosphatidylinositol 3-kinase regulatory subunit beta [K02649]
- PIK3R3 (112914774): phosphatidylinositol 3-kinase regulatory subunit gamma isoform X1 [K02649]
- PIK3R1 (112935820): phosphatidylinositol 3-kinase regulatory subunit alpha isoform X1 [K02649]
- RIPK1 (112907423): receptor-interacting serine/threonine-protein kinase 1 [K02861; EC 2.7.11.1]
- 112907861: LOW QUALITY PROTEIN: ubiquitin-60S ribosomal protein L40-like [K02927]
- UBA52 (112913082): ubiquitin-60S ribosomal protein L40 [K02927]
- RPS27A (112915259): ubiquitin-40S ribosomal protein S27a [K02977]
- GSK3B (112913469): glycogen synthase kinase-3 beta isoform X1 [K03083; EC 2.7.11.26]
- SKP1 (112917057): S-phase kinase-associated protein 1 [K03094]
- TNF (112913803): tumor necrosis factor [K03156]
- TNFRSF1A (112917515): tumor necrosis factor receptor superfamily member 1A [K03158]
- TRADD (112929410): tumor necrosis factor receptor type 1-associated DEATH domain protein isoform X1 [K03171]
- TRAF2 (112906881): TNF receptor-associated factor 2 [K03173; EC 2.3.2.27]
- TRAF6 (112930471): TNF receptor-associated factor 6 [K03175; EC 2.3.2.27]
- CUL1 (112934801): cullin-1 [K03347]
- BTRC (112915141): F-box/WD repeat-containing protein 1A isoform X1 [K03362]
- FBXW11 (112926170): F-box/WD repeat-containing protein 11 isoform X1 [K03362]
- CAPN2 (112923580): calpain-2 catalytic subunit [K03853; EC 3.4.22.53]
- RBX1 (112934005): E3 ubiquitin-protein ligase RBX1 isoform X1 [K03868; EC 2.3.2.32]
- C3 (112911820): complement C3 isoform X1 [K03990]
- CAST (112915471): calpastatin [K04281]
- EGFR (112925820): epidermal growth factor receptor [K04361; EC 2.7.10.1]
- MAPK1 (112907501): mitogen-activated protein kinase 1 [K04371; EC 2.7.11.24]
- MAPK3 (112929340): mitogen-activated protein kinase 3 [K04371; EC 2.7.11.24]
- IL1R1 (112915144): interleukin-1 receptor type 1 isoform X1 [K04386]
- CD14 (112934129): monocyte differentiation antigen CD14 isoform X1 [K04391]
- RAC1 (112910012): ras-related C3 botulinum toxin substrate 1 [K04392]
- CDC42 (112929847): cell division control protein 42 homolog isoform X1 [K04393]
- 112925945: caspase-1-like [K04394; EC 3.4.22.57, 3.4.22.64]
- TAB1 (112933980): TGF-beta-activated kinase 1 and MAP3K7-binding protein 1 [K04403]
- TAB2 (112919509): TGF-beta-activated kinase 1 and MAP3K7-binding protein 2 [K04404]
- MAP3K7 (112923157): mitogen-activated protein kinase kinase kinase 7 isoform X1 [K04427; EC 2.7.11.25]
- CRKL (112907448): crk-like protein [K04438]
- CRK (112933059): adapter molecule crk isoform X1 [K04438]
- MAPK9 (112911881): mitogen-activated protein kinase 9 isoform X1 [K04440; EC 2.7.11.24]
- MAPK8 (112913098): mitogen-activated protein kinase 8 isoform X1 [K04440; EC 2.7.11.24]
- MAPK10 (112919676): mitogen-activated protein kinase 10 isoform X1 [K04440; EC 2.7.11.24]
- MAPK14 (112913931): mitogen-activated protein kinase 14 isoform X1 [K04441; EC 2.7.11.24]
- MAPK13 (112913932): mitogen-activated protein kinase 13 isoform X1 [K04441; EC 2.7.11.24]
- MAPK12 (112935862): mitogen-activated protein kinase 12 [K04441; EC 2.7.11.24]
- MAPK11 (112935863): mitogen-activated protein kinase 11 [K04441; EC 2.7.11.24]
- RPS6KA5 (112907322): ribosomal protein S6 kinase alpha-5 isoform X1 [K04445; EC 2.7.11.1]
- JUN (112926091): LOW QUALITY PROTEIN: transcription factor AP-1 [K04448]
- TP53 (112924853): cellular tumor antigen p53 [K04451]
- AKT3 (112923528): RAC-gamma serine/threonine-protein kinase isoform X1 [K04456; EC 2.7.11.1]
- AKT2 (112928376): RAC-beta serine/threonine-protein kinase [K04456; EC 2.7.11.1]
- AKT1 (112930303): RAC-alpha serine/threonine-protein kinase isoform X1 [K04456; EC 2.7.11.1]
- CHUK (112914804): inhibitor of nuclear factor kappa-B kinase subunit alpha isoform X1 [K04467; EC 2.7.11.10]
- RHOA (112911519): transforming protein RhoA [K04513]
- ROCK1 (112925736): rho-associated protein kinase 1 isoform X1 [K04514; EC 2.7.11.39]
- IL1B (112916797): interleukin-1 beta [K04519]
- BCL2L1 (112909902): bcl-2-like protein 1 [K04570]
- RPS6KB1 (112917940): ribosomal protein S6 kinase beta-1 isoform X1 [K04688; EC 2.7.11.1]
- RPS6KB2 (112924182): ribosomal protein S6 kinase beta-2 isoform X1 [K04688; EC 2.7.11.1]
- ATM (112925961): serine-protein kinase ATM [K04728; EC 2.7.11.1]
- MYD88 (112921656): myeloid differentiation primary response protein MyD88 [K04729]
- NFKBIA (112935347): NF-kappa-B inhibitor alpha [K04734]
- RELA (112924254): transcription factor p65 isoform X1 [K04735]
- ITPR1 (112913302): inositol 1,4,5-trisphosphate receptor type 1 [K04958]
- ITPR2 (112917203): inositol 1,4,5-trisphosphate receptor type 2 [K04959]
- ITPR3 (112913900): inositol 1,4,5-trisphosphate receptor type 3 isoform X1 [K04960]
- TBK1 (112922304): serine/threonine-protein kinase TBK1 isoform X1 [K05410; EC 2.7.11.10]
- IRF3 (112931284): interferon regulatory factor 3 isoform X1 [K05411]
- IFNB1 (112921940): interferon beta [K05415]
- CSF2 (112917041): granulocyte-macrophage colony-stimulating factor [K05427]
- IL18 (112925988): interleukin 18 [K05482]
- ACTG1 (112920888): LOW QUALITY PROTEIN: actin, cytoplasmic 2 [K05692]
- ACTB (112929326): LOW QUALITY PROTEIN: actin, cytoplasmic 1 [K05692]
- ACTN1 (112927202): alpha-actinin-1 [K05699]
- ACTN4 (112928413): alpha-actinin-4 isoform X1 [K05699]
- VCL (112924618): vinculin isoform X1 [K05700]
- SRC (112928171): proto-oncogene tyrosine-protein kinase Src isoform X1 [K05704; EC 2.7.10.2]
- ITGB1 (112921568): integrin beta-1 [K05719]
- PTK2 (112909230): focal adhesion kinase 1 isoform X1 [K05725; EC 2.7.10.2]
- BCAR1 (112915672): breast cancer anti-estrogen resistance protein 1 isoform X1 [K05726]
- DIAPH1 (112934560): diaphanous 1 [K05740]
- WASF2 (112931646): WAS protein family, member 2 [K05748]
- WASF1 (112925169): WAS protein family, member 1 [K05753]
- ARPC5 (112921811): actin related protein 2/3 complex, subunit 5 [K05754]
- ARPC5L (112927871): actin related protein 2/3 complex, subunit 5 [K05754]
- ARPC4 (112933737): actin related protein 2/3 complex, subunit 4 [K05755]
- ARPC3 (112935224): actin related protein 2/3 complex, subunit 3 [K05756]
- ARPC1A (112909978): actin related protein 2/3 complex, subunit 1A/1B [K05757]
- ARPC1B (112909995): actin related protein 2/3 complex, subunit 1A/1B [K05757]
- ARPC2 (112922563): actin related protein 2/3 complex, subunit 2 [K05758]
- PFN4 (112908509): profilin-4 [K05759]
- 112912478: profilin-1-like [K05759]
- PFN1 (112924789): LOW QUALITY PROTEIN: profilin-1 [K05759]
- PFN1 (112924987): profilin-1-like [K05759]
- PFN3 (112925529): profilin-3 [K05759]
- PFN2 (112932759): profilin-2 isoform X1 [K05759]
- PXN (112932869): paxillin [K05760]
- PLCD3 (112910679): 1-phosphatidylinositol 4,5-bisphosphate phosphodiesterase delta-3 [K05857; EC 3.1.4.11]
- PLCD1 (112921661): 1-phosphatidylinositol 4,5-bisphosphate phosphodiesterase delta-1 isoform X1 [K05857; EC 3.1.4.11]
- PLCD4 (112922548): 1-phosphatidylinositol 4,5-bisphosphate phosphodiesterase delta-4 isoform X1 [K05857; EC 3.1.4.11]
- PLCB2 (112919942): 1-phosphatidylinositol 4,5-bisphosphate phosphodiesterase beta-2 isoform X1 [K05858; EC 3.1.4.11]
- PLCB3 (112924037): 1-phosphatidylinositol 4,5-bisphosphate phosphodiesterase beta-3 [K05858; EC 3.1.4.11]
- PLCB4 (112930053): 1-phosphatidylinositol 4,5-bisphosphate phosphodiesterase beta-4 isoform X1 [K05858; EC 3.1.4.11]
- PLCB1 (112930054): 1-phosphatidylinositol 4,5-bisphosphate phosphodiesterase beta-1 isoform X1 [K05858; EC 3.1.4.11]
- 112911890: 1-phosphatidylinositol 4,5-bisphosphate phosphodiesterase gamma-2-like [K05859; EC 3.1.4.11]
- PLCG2 (112912331): 1-phosphatidylinositol 4,5-bisphosphate phosphodiesterase gamma-2 [K05859; EC 3.1.4.11]
- PLCE1 (112913979): 1-phosphatidylinositol 4,5-bisphosphate phosphodiesterase epsilon-1 [K05860; EC 3.1.4.11]
- PLCZ1 (112917544): 1-phosphatidylinositol 4,5-bisphosphate phosphodiesterase zeta-1 [K05861; EC 3.1.4.11]
- VDAC1 (112917061): voltage-dependent anion-selective channel protein 1 isoform X1 [K05862]
- PPID (112926921): peptidyl-prolyl cis-trans isomerase D [K05864; EC 5.2.1.8]
- PRKCD (112910129): protein kinase C delta type isoform X1 [K06068; EC 2.7.11.13]
- HCLS1 (112913481): cortactin [K06106]
- CTTN (112924155): cortactin [K06106]
- CD44 (112930492): CD44 antigen [K06256]
- TLN2 (112922522): talin-2 isoform X1 [K06271]
- TLN1 (112930840): talin-1 isoform X1 [K06271]
- ILK (112910864): integrin-linked protein kinase [K06272; EC 2.7.11.1]
- ITGA5 (112911311): integrin alpha-5 [K06484]
- MDM2 (112922285): E3 ubiquitin-protein ligase Mdm2 [K06643; EC 2.3.2.27]
- UBE2D3 (112908348): ubiquitin-conjugating enzyme E2 D3 [K06689; EC 2.3.2.23]
- UBE2D1 (112931056): ubiquitin-conjugating enzyme E2 D1 [K06689; EC 2.3.2.23]
- UBE2D2 (112933973): ubiquitin-conjugating enzyme E2 D2 isoform X1 [K06689; EC 2.3.2.23]
- FOXO1 (112918703): forkhead box protein O1 [K07201]
- MTOR (112929738): serine/threonine-protein kinase mTOR [K07203; EC 2.7.11.1]
- RPTOR (112920880): regulatory-associated protein of mTOR isoform X1 [K07204]
- IKBKB (112916156): inhibitor of nuclear factor kappa-B kinase subunit beta isoform X1 [K07209; EC 2.7.11.10]
- IKBKG (112911512): NF-kappa-B essential modulator isoform X1 [K07210]
- BCL10 (112924490): B-cell lymphoma/leukemia 10 [K07368]
- MALT1 (112919190): mucosa-associated lymphoid tissue lymphoma translocation protein 1 [K07369; EC 3.4.22.-]
- ARF1 (112911979): ADP-ribosylation factor 1 [K07937]
- ARL17A (112920685): ADP-ribosylation factor-like 17-like isoform X1 [K07937]
- ARF6 (112921455): ADP-ribosylation factor 6 [K07941]
- PIK3R4 (112932501): phosphoinositide 3-kinase regulatory subunit 4 [K08333; EC 2.7.11.1]
- BECN1 (112910763): beclin [K08334]
- BECN2 (112923422): beclin [K08334]
- ATG12 (112932434): ubiquitin-like protein ATG12 isoform X1 [K08336]
- ATG5 (112925141): autophagy-related protein 5 [K08339]
- CAPNS1 (112928317): calpain, small subunit 1 [K08583]
- NOD1 (112935391): nucleotide-binding oligomerization domain-containing protein 1 [K08727]
- CYCS (112915706): cytochrome c [K08738]
- 112916549: LOW QUALITY PROTEIN: cytochrome c, testis-specific-like [K08738]
- UBB (112924926): polyubiquitin-B [K08770]
- GSK3A (112931560): glycogen synthase kinase-3 alpha [K08822; EC 2.7.11.26]
- RIPK2 (112930867): receptor-interacting serine/threonine-protein kinase 2 isoform X1 [K08846; EC 2.7.11.1]
- FOXO3 (112925120): forkhead box protein O3 [K09408]
- TRAF5 (112907150): TNF receptor-associated factor 5 isoform X1 [K09849]
- CXCL8 (112909246): interleukin-8 [K10030]
- TLR4 (112923099): toll-like receptor 4 isoform X1 [K10160]
- TLR5 (112912074): toll-like receptor 5 [K10168]
- MYL2 (112935243): myosin regulatory light chain 2, ventricular/cardiac muscle isoform [K10351]
- MAP1LC3C (112923423): microtubule-associated protein 1 light chain [K10435]
- MAP1LC3B (112924610): microtubule-associated protein 1 light chain [K10435]
- MAP1LC3A (112928155): microtubule-associated protein 1 light chain [K10435]
- 112913808: ubiquitin-conjugating enzyme E2 N-like [K10580; EC 2.3.2.23]
- UBE2N (112914910): ubiquitin-conjugating enzyme E2 N [K10580; EC 2.3.2.23]
- 112915544: ubiquitin-conjugating enzyme E2 N [K10580; EC 2.3.2.23]
- 112917147: ubiquitin-conjugating enzyme E2 N-like [K10580; EC 2.3.2.23]
- 112917600: ubiquitin-conjugating enzyme E2 N-like [K10580; EC 2.3.2.23]
- 112917985: ubiquitin-conjugating enzyme E2 N-like [K10580; EC 2.3.2.23]
- 112921655: ubiquitin-conjugating enzyme E2 N-like [K10580; EC 2.3.2.23]
- 112928967: ubiquitin-conjugating enzyme E2 N-like [K10580; EC 2.3.2.23]
- 112932306: ubiquitin-conjugating enzyme E2 N-like [K10580; EC 2.3.2.23]
- 112932822: ubiquitin-conjugating enzyme E2 N-like [K10580; EC 2.3.2.23]
- 112932868: ubiquitin-conjugating enzyme E2 N-like [K10580; EC 2.3.2.23]
- RBCK1 (112909903): ranBP-type and C3HC4-type zinc finger-containing protein 1 isoform X1 [K10630; EC 2.3.2.31]
- 112919236: ubiquitin-conjugating enzyme E2 variant 1 [K10704]
- 112926351: ubiquitin-conjugating enzyme E2 variant 1-like [K10704]
- UBE2V2 (112929184): ubiquitin-conjugating enzyme E2 variant 2 isoform X1 [K10704]
- UBE2V1 (112931948): ubiquitin-conjugating enzyme E2 variant 1 isoform X1 [K10704]
- 112907754: histone H3 [K11253]
- 112910305: histone H3.1-like [K11253]
- 112910306: histone H3.1 [K11253]
- 112910328: LOW QUALITY PROTEIN: uncharacterized protein LOC112910328 [K11253]
- 112910329: uncharacterized protein LOC112910329 [K11253]
- 112910361: LOW QUALITY PROTEIN: uncharacterized protein LOC112910361 [K11253]
- H3-4 (112911987): histone H3.1 [K11253]
- 112919699: histone H3.3-like isoform X1 [K11253]
- 112920482: histone H3.1 [K11253]
- 112920483: uncharacterized protein LOC112920483 [K11253]
- 112920484: histone H3.1-like [K11253]
- H3-3B (112920802): histone H3.3 [K11253]
- 112923335: histone H3.3-like [K11253]
- H3-3A (112923559): histone H3.3 [K11253]
- 112909797: chromobox protein homolog 3-like [K11586]
- CBX3 (112915700): chromobox protein homolog 3 isoform X1 [K11586]
- 112922041: chromobox protein homolog 3-like isoform X1 [K11586]
- RNF31 (112926536): E3 ubiquitin-protein ligase RNF31 isoform X1 [K11974; EC 2.3.2.31]
- FOXO4 (112907607): forkhead box protein O4 [K12358]
- ELMO1 (112909775): engulfment and cell motility protein 1 [K12366]
- CCL5 (112918099): C-C motif chemokine 5 [K12499]
- STING1 (112933944): stimulator of interferon genes protein isoform X1 [K12654]
- MYL5 (112918704): myosin light chain 5 [K12753]
- MYL7 (112911687): myosin regulatory light chain 2, atrial isoform [K12754]
- MYL9 (112928190): myosin regulatory light polypeptide 9 [K12755]
- MYL10 (112935732): myosin regulatory light chain 10 [K12756]
- 112925264: myosin regulatory light polypeptide 9-like [K12757]
- 112925265: myosin regulatory light chain 12B [K12757]
- MYL11 (112929344): myosin regulatory light chain 2, skeletal muscle isoform [K12758]
- ARHGEF2 (112918934): Rho guanine nucleotide exchange factor 2 [K12791]
- TAB3 (112919091): TAK1-binding protein 3 [K12793]
- 112929365: apoptosis-associated speck-like protein containing a CARD isoform X1 [K12799]
- NLRP3 (112909597): NACHT, LRR and PYD domains-containing protein 3 [K12800]
- U2AF1 (112908005): splicing factor U2AF 35 kDa subunit [K12836]
- U2AF1L4 (112928534): splicing factor U2AF 35 kDa subunit [K12836]
- DOCK1 (112928864): dedicator of cytokinesis protein 1 [K13708]
- SQSTM1 (112932446): sequestosome-1 [K14381]
- BNIP3 (112928796): BCL2/adenovirus E1B 19 kDa protein-interacting protein 3 [K15464]
- AKT1S1 (112931404): proline-rich AKT1 substrate 1 isoform X1 [K16184]
- RRAGB (112911722): Ras-related GTP-binding protein A/B [K16185]
- RRAGA (112922004): Ras-related GTP-binding protein A/B [K16185]
- RRAGD (112908384): Ras-related GTP-binding protein C/D [K16186]
- RRAGC (112914933): Ras-related GTP-binding protein C/D [K16186]
- SEPTIN9 (112920845): septin-9 isoform X1 [K16938]
- SEPTIN12 (112923237): septin-12 isoform X1 [K16938]
- SEPTIN3 (112934085): neuronal-specific septin-3 isoform X1 [K16938]
- SEPTIN6 (112910568): septin-6 isoform X1 [K16939]
- SEPTIN11 (112915527): septin-11 isoform X1 [K16939]
- SEPTIN8 (112917074): septin-8 isoform X1 [K16939]
- SEPTIN2 (112911240): septin-2 [K16942]
- SEPTIN7 (112909771): septin-7 [K16944]
- ACTR2 (112934360): actin-related protein 2 isoform X1 [K17260]
- ROCK2 (112927709): rho-associated protein kinase 2 isoform X1 [K17388; EC 2.7.11.39]
- CGAS (112926356): cyclic GMP-AMP synthase isoform X1 [K17834; EC 2.7.7.86]
- FOXO6 (112908254): forkhead box protein O6 [K17847]
- ATG14 (112921403): beclin 1-associated autophagy-related key regulator [K17889]
- ATG16L1 (112925488): autophagy-related protein 16-1 [K17890]
- WIPI1 (112920739): autophagy-related protein 18 [K17908]
- WIPI2 (112929323): autophagy-related protein 18 [K17908]
- TECPR1 (112910003): tectonin beta-propeller repeat-containing protein 1 [K17988]
- PRKCE (112915218): protein kinase C epsilon type [K18050; EC 2.7.11.13]
- PRKCQ (112933595): protein kinase C theta type [K18052; EC 2.7.11.13]
- CYTH3 (112909966): cytohesin-3 [K18441]
- CYTH1 (112920858): cytohesin-1 isoform X1 [K18441]
- CYTH4 (112929105): cytohesin-4 [K18441]
- CYTH2 (112931298): cytohesin-2 isoform X1 [K18441]
- ACTR3B (112916195): actin-related protein 3B isoform X1 [K18584]
- ACTR3 (112932621): actin-related protein 3 [K18584]
- ELMO2 (112931949): engulfment and cell motility protein 2 [K18985]
- FNBP1L (112918335): formin-binding protein 1 [K20121]
- FNBP1 (112927979): formin-binding protein 1 [K20121]
- SHARPIN (112911143): sharpin [K20894]
- CALCOCO2 (112917835): calcium-binding and coiled-coil domain-containing protein 2 [K21348]
- GLMN (112918426): glomulin [K23345]
- 112919410: neural Wiskott-Aldrich syndrome protein [K23612]
- 112921713: neural Wiskott-Aldrich syndrome protein-like [K23612]
- WASL (112935061): neural Wiskott-Aldrich syndrome protein [K23612]
- TIFA (112930960): TRAF-interacting protein with FHA domain-containing protein A [K23826]
- TNIP1 (112927116): TNFAIP3-interacting protein 1 [K23829]
